One subsystem of EMBL GEMs Pelistega indica HM 7, a genome-scale metabolic model of Pelistega indica HM 7: 10 reactions and 9 genes.
The model file names no subsystems; reactions are grouped by the subsystem or pathway that their identifiers have in BiGG, VMH, KEGG or MetaCyc, so a group may be only a fragment of its pathway.

- ATP + Alpha-D-Ribose 5-phosphate ⇌ AMP + H+ + 5-Phospho-alpha-D-ribose 1-diphosphate in the cytosol. Phosphoribosylpyrophosphate synthetase (EC 2.7.6.1), encoded by WP_036694353.1.
- ATP + 5-Phospho-alpha-D-ribose 1-diphosphate → Diphosphate + 1-(5-Phosphoribosyl)-ATP in the cytosol. ATP phosphoribosyltransferase (EC 2.4.2.17), encoded by WP_023949680.1.
- H2O + 1-(5-Phosphoribosyl)-ATP → H+ + Diphosphate + 1-(5-Phosphoribosyl)-AMP in the cytosol. Phosphoribosyl-ATP pyrophosphatase (EC 3.6.1.31), encoded by WP_023952059.1.
- H2O + 1-(5-Phosphoribosyl)-AMP → 1-(5-Phosphoribosyl)-5-[(5-phosphoribosylamino)methylideneamino]imidazole-4-carboxamide in the cytosol. Phosphoribosyl-AMP cyclohydrolase (EC 3.5.4.19), encoded by WP_023952061.1.
- 1-(5-Phosphoribosyl)-5-[(5-phosphoribosylamino)methylideneamino]imidazole-4-carboxamide ⇌ 5-[(5-phospho-1-deoxyribulos-1-ylamino)methylideneamino]-1-(5-phosphoribosyl)imidazole-4-carboxamide in the cytosol. 1-(5-phosphoribosyl)-5-[(5-phosphoribosylamino)methylideneamino)imidazole-4-carboxamide isomerase (EC 5.3.1.16), encoded by WP_023952065.1.
- L-Glutamine + 5-[(5-phospho-1-deoxyribulos-1-ylamino)methylideneamino]-1-(5-phosphoribosyl)imidazole-4-carboxamide → 5-Amino-1-(5-Phospho-D-ribosyl)imidazole-4-carboxamide + D-erythro-1-(Imidazol-4-yl)glycerol 3-phosphate + L-Glutamate + H+ in the cytosol. Imidazole-glycerol-3-phosphate synthase (EC 4.1.3.-), no gene assigned.
- D-erythro-1-(Imidazol-4-yl)glycerol 3-phosphate → H2O + 3-(Imidazol-4-yl)-2-oxopropyl phosphate in the cytosol. Imidazoleglycerol-phosphate dehydratase (EC 4.2.1.19), encoded by WP_023949676.1.
- L-Glutamate + 3-(Imidazol-4-yl)-2-oxopropyl phosphate → 2-Oxoglutarate + L-Histidinol phosphate in the cytosol. Histidinol-phosphate transaminase (EC 2.6.1.9), encoded by WP_023950802.1.
- H2O + L-Histidinol phosphate → L-Histidinol + Phosphate in the cytosol. Histidinol-phosphatase (EC 3.1.3.15), encoded by WP_023951504.1.
- H2O + L-Histidinol + 2 NAD+ → 3 H+ + L-Histidine + 2 NADH in the cytosol. Histidinol dehydrogenase (EC 1.1.1.23), encoded by WP_023949678.1.

Subsystem: Histidine metabolism